A KEGG organism pathway
Organism: Sorex fumeus (smoky shrew) (Eukaryotes > Animals > Mammals > Eulipotyphla)
Derived from the reference map by orthology, which does not show that the pathway is active here.

Reaction sequence 1:
(1) L-Glutamate => gamma-L-Glutamyl-L-cysteine. ATP + L-Glutamate + L-Cysteine <=> ADP + Orthophosphate + gamma-L-Glutamyl-L-cysteine (R00894, EC 6.3.2.2). Catalysed by glutamate---cysteine ligase catalytic subunit: GCLC (130018213); glutamate---cysteine ligase regulatory subunit: GCLM (130031780).
(2) gamma-L-Glutamyl-L-cysteine => Glutathione. ATP + gamma-L-Glutamyl-L-cysteine + Glycine <=> ADP + Orthophosphate + Glutathione (R00497, EC 6.3.2.3). Catalysed by glutathione synthase: GSS (130030461).

Further reactions:
- gamma-L-Glutamyl-L-cysteine => L-Cysteine + 5-Oxoproline. gamma-L-Glutamyl-L-cysteine <=> 5-Oxoproline + L-Cysteine (R02743, EC 4.3.2.9). Catalysed by gamma-glutamylcyclotransferase: GGCT (130027511).
- 5-Oxoproline => L-Glutamate. ATP + 5-Oxoproline + 2 H2O <=> ADP + Orthophosphate + L-Glutamate (R00251, EC 3.5.2.9). Catalysed by 5-oxoprolinase (ATP-hydrolysing): OPLAH (130033586).
- NADPH + Glutathione disulfide => NADP+ + Glutathione. 2 Glutathione + NADP+ <=> Glutathione disulfide + NADPH + H+ (R00115, EC 1.8.1.7). Catalysed by glutathione reductase (NADPH): GSR (130026042).
- Glutathione => Glutathione disulfide. Hydrogen peroxide + 2 Glutathione <=> Glutathione disulfide + 2 H2O (R00274, EC 1.11.1.9). Catalysed by glutathione peroxidase: GPX8 (130021407), GPX3 (130021533), GPX7 (130031093), GPX1 (130037530), GPX6 (130040167), GPX2 (130041755).
- Glutathione => Cys-Gly + L-Glutamate. Glutathione + H2O <=> Cys-Gly + L-Glutamate (R00494, EC 3.4.19.13). Catalysed by gamma-glutamyltranspeptidase / glutathione hydrolase: GGT7 (130030460), GGT6 (130035005); gamma-glutamyltranspeptidase / glutathione hydrolase / leukotriene-C4 hydrolase: GGT5 (130029707), GGT1 (130029713).
- Cys-Gly => Glycine + L-Cysteine. Cys-Gly + H2O <=> L-Cysteine + Glycine (R00899, EC 3.4.11.1, 3.4.11.2). Catalysed by aminopeptidase N: ANPEP (130023549); cytosol aminopeptidase: LAP3 (130038524).
- Glutathione + L-Amino acid => (5-L-Glutamyl)-L-amino acid + Cys-Gly. Glutathione + L-Amino acid <=> Cys-Gly + (5-L-Glutamyl)-L-amino acid (R01262, EC 2.3.2.2). Catalysed by gamma-glutamyltranspeptidase / glutathione hydrolase: GGT7, GGT6; gamma-glutamyltranspeptidase / glutathione hydrolase / leukotriene-C4 hydrolase: GGT5, GGT1.
- (5-L-Glutamyl)-L-amino acid <=> 5-Oxoproline + L-Amino acid (R03749, EC 4.3.2.9). Catalysed by gamma-glutamylcyclotransferase: GGCT.
- Glutathione => Glutathione disulfide. Insulin + 2 Glutathione <=> Reduced insulin + Glutathione disulfide (R02824, EC 1.8.4.2). Catalysed by protein-disulfide reductase (glutathione): TXNDC12 (130031071).
- Glutathione => Glutathione disulfide. Lipid hydroperoxide + 2 Glutathione <=> Lipid + Glutathione disulfide + 2 H2O (R03167, EC 1.11.1.12). Catalysed by phospholipid-hydroperoxide glutathione peroxidase: GPX4 (130022076).
- RX + Glutathione => R-S-Glutathione. RX + Glutathione <=> Halide + R-S-Glutathione (R03522, EC 2.5.1.18). Catalysed by glutathione S-transferase: 130015786, GSTM4 (130015787), 130015789, 130015790, 130018211, 130018217, 130018223, 130018225, MGST3 (130018809), 130029606, 130029607, GSTO1 (130029635), 130029764, 130029849, 130029876, 130029877, 130029889, MGST2 (130042353), MGST1 (130042417), 130046162; prostaglandin-H2 D-isomerase / glutathione transferase: HPGDS (130015891); glutathione S-transferase kappa 1: GSTK1 (130032322); glutathione S-transferase P: 130039834, GSTP1 (130039836); glutathione transferase: LANCL1 (130021051).
- R-S-Glutathione => R-S-Cysteinylglycine + L-Glutamate. R-S-Glutathione + H2O <=> R-S-Cysteinylglycine + L-Glutamate (R03916, EC 2.3.2.2). Catalysed by gamma-glutamyltranspeptidase / glutathione hydrolase: GGT7, GGT6; gamma-glutamyltranspeptidase / glutathione hydrolase / leukotriene-C4 hydrolase: GGT5, GGT1.
- R-S-Cysteinylglycine => S-Substituted L-cysteine + Glycine. R-S-Cysteinylglycine + H2O <=> S-Substituted L-cysteine + Glycine (R04951, EC 3.4.11.1, 3.4.11.2). Catalysed by aminopeptidase N: ANPEP; cytosol aminopeptidase: LAP3.
- S-Substituted L-cysteine + Acetyl-CoA => S-Substituted N-acetyl-L-cysteine. Acetyl-CoA + S-Substituted L-cysteine <=> CoA + S-Substituted N-acetyl-L-cysteine (R04950, EC 2.3.1.80). Catalysed by N-acetyltransferase 8: 130034962, 130034973, 130035869.
- Glutathione => Glutathione disulfide. Protein dithiol + Glutathione disulfide <=> Protein disulfide + 2 Glutathione (R03915, EC 1.8.4.2). Catalysed by protein-disulfide reductase (glutathione): TXNDC12.
- Glutathione <=> Cys-Gly + 5-Oxoproline (R11861, EC 4.3.2.7). Catalysed by glutathione-specific gamma-glutamylcyclotransferase: CHAC2 (130023512), CHAC1 (130041730).
- Glutathione => Glutathione disulfide. 2 Glutathione + ROOH <=> Glutathione disulfide + H2O + ROH (R12578, EC 1.11.1.27). Catalysed by peroxiredoxin 6: PRDX6 (130016651), 130020555.
- Spermidine => Spermine. S-Adenosylmethioninamine + Spermidine <=> 5'-Methylthioadenosine + Spermine (R02869, EC 2.5.1.22). Catalysed by spermine synthase: SMS (130039323).
- Tryparedoxin => Tryparedoxin disulfide. 2'-Deoxyribonucleoside diphosphate + Tryparedoxin disulfide + H2O <=> Ribonucleoside diphosphate + Tryparedoxin (R08363, EC 1.17.4.1). Catalysed by ribonucleoside-diphosphate reductase subunit M1: RRM1 (130025063); ribonucleoside-diphosphate reductase subunit M2: RRM2B (130019648), RRM2 (130034678).
- Trypanothione => Trypanothione disulfide. 2'-Deoxyribonucleoside diphosphate + Trypanothione disulfide + H2O <=> Ribonucleoside diphosphate + Trypanothione (R08364, EC 1.17.4.1). Catalysed by ribonucleoside-diphosphate reductase subunit M1: RRM1; ribonucleoside-diphosphate reductase subunit M2: RRM2B, RRM2.
- NADP+ => NADPH. Isocitrate + NADP+ <=> 2-Oxoglutarate + CO2 + NADPH + H+ (R00267, EC 1.1.1.42). Catalysed by isocitrate dehydrogenase: IDH1 (130020955), IDH2 (130023456).
- NADP+ => NADPH. 6-Phospho-D-gluconate + NADP+ <=> D-Ribulose 5-phosphate + CO2 + NADPH + H+ (R01528, EC 1.1.1.44). Catalysed by 6-phosphogluconate dehydrogenase: PGD (130020365).
- NADP+ => NADPH. beta-D-Glucose 6-phosphate + NADP+ <=> D-Glucono-1,5-lactone 6-phosphate + NADPH + H+ (R02736, EC 1.1.1.363, 1.1.1.49). Catalysed by glucose-6-phosphate 1-dehydrogenase: G6PD (130017944).
- L-Ornithine => Putrescine. L-Ornithine <=> Putrescine + CO2 (R00670, EC 4.1.1.17). Catalysed by ornithine decarboxylase: 130031925, ODC1 (130032552).
- Putrescine => Spermidine. S-Adenosylmethioninamine + Putrescine <=> 5'-Methylthioadenosine + Spermidine (R01920, EC 2.5.1.16). Catalysed by spermidine synthase: SRM (130020309).
- Cadaverine => Aminopropylcadaverine. S-Adenosylmethioninamine + Cadaverine <=> 5'-Methylthioadenosine + Aminopropylcadaverine (R08359, EC 2.5.1.16). Catalysed by spermidine synthase: SRM.

This pathway is Glutathione metabolism - Sorex fumeus (smoky shrew).
KEGG pathway sfum00480
Class: Metabolism > Metabolism of other amino acids

Modules complete in this genome:
- Glutathione biosynthesis, glutamate => glutathione (M00118)
